Pathway: Taurine and hypotaurine metabolism - Faecalibaculum rodentium
KEGG pathway fro00430
Organism: Faecalibaculum rodentium (Prokaryotes > Bacteria > other Bacillota > Faecalibaculum)
Projected from a reference pathway through KEGG orthologs, so not all of it need apply to this organism.
Class: Metabolism > Metabolism of other amino acids

Phosphate acetyltransferase-acetate kinase pathway, acetyl-CoA => acetate (module M00579, complete in this genome)
1. Acetyl-CoA <=> Acetyl phosphate. Acetyl-CoA + Orthophosphate <=> CoA + Acetyl phosphate (R00230, EC 2.3.1.8). Catalysed by phosphate acetyltransferase: AALO17_04060.
2. Acetyl phosphate <=> Acetate. ATP + Acetate <=> ADP + Acetyl phosphate (R00315, EC 2.7.2.1). Catalysed by acetate kinase: AALO17_09960.

Modules complete in this genome
- Phosphate acetyltransferase-acetate kinase pathway, acetyl-CoA => acetate (M00579)
